CTP biosynthesis via de novo pathway in Penicillium italicum

Class: Pyrimidine metabolism. Proteins placed by automatic annotation (unreviewed entries).

Sub-pathway: CTP from UDP
Step 2 of 2: CTP synthase (glutamine hydrolyzing) (EC 6.3.4.2). Genes: PITC_021170 (A0A0A2KG88), PITC_000310 (A0A0A2KRG2)
  UTP + L-glutamine + ATP + H2O = CTP + L-glutamate + ADP + phosphate + 2 H(+) [RHEA:26426]
